Organism: Punica granatum
Source: MapMan bin assignment (PLAZA 5.0)

Genes assigned to this bin (5):
PGR004G2387, PGR031G2934, PGR044G0056, PGR044G0842, PGR119G2161

MapMan bin: Carbohydrate metabolism > nucleotide sugar biosynthesis > UDP-D-xylose biosynthesis > UDP-D-glucuronic acid decarboxylase
Identifier: 3.13.5.1
Parent bin: Carbohydrate metabolism > nucleotide sugar biosynthesis > UDP-D-xylose biosynthesis
